# Nicotinate and nicotinamide metabolism - Hahella chejuensis
KEGG pathway hch00760
Organism: Hahella chejuensis (Prokaryotes > Bacteria > other Gammaproteobacteria > Hahella)
Projected from a reference pathway through KEGG orthologs, so not all of it need apply to this organism.
Class: Metabolism > Metabolism of cofactors and vitamins

[NAD biosynthesis, aspartate => quinolinate => NAD (module M00115, complete in this genome)]
1) L-Aspartate => Iminoaspartate. L-Aspartate + Oxygen <=> Iminoaspartate + Hydrogen peroxide (R00481, EC 1.4.3.16). Catalysed by L-aspartate oxidase: nadB (HCH_01789).
2) Iminoaspartate => Quinolinate. Quinolinate + 2 H2O + Orthophosphate <=> Iminoaspartate + Glycerone phosphate (R04292, EC 2.5.1.72). Catalysed by quinolinate synthase: nadA (HCH_04912).
3) Quinolinate => Nicotinate D-ribonucleotide. Nicotinate D-ribonucleotide + Diphosphate + CO2 <=> Quinolinate + 5-Phospho-alpha-D-ribose 1-diphosphate (R03348, EC 2.4.2.19). Catalysed by nicotinate-nucleotide pyrophosphorylase (carboxylating): nadC (HCH_01917).
4) Nicotinate D-ribonucleotide <=> Deamino-NAD+. ATP + Nicotinate D-ribonucleotide <=> Diphosphate + Deamino-NAD+ (R03005, EC 2.7.7.1, 2.7.7.18). Catalysed by nicotinate-nucleotide adenylyltransferase: nadD (HCH_05846); HTH-type transcriptional regulator, transcriptional repressor of NAD biosynthesis genes: HCH_06994; bifunctional NMN adenylyltransferase/nudix hydrolase: HCH_06993.
5) Deamino-NAD+ => NAD+. ATP + Deamino-NAD+ + L-Glutamine + H2O <=> AMP + Diphosphate + NAD+ + L-Glutamate (R00257, EC 6.3.5.1). Catalysed by NAD+ synthase (glutamine-hydrolysing): HCH_05923.

[Further reactions]
- Nicotinate D-ribonucleotide => Nicotinate D-ribonucleoside. Nicotinate D-ribonucleotide + H2O <=> Nicotinate D-ribonucleoside + Orthophosphate (R03346, EC 3.1.3.5). Catalysed by 5'/3'-nucleotidase: surE (HCH_01872); 5'-nucleotidase / UDP-sugar diphosphatase: HCH_02315, HCH_00409.
- Nicotinate D-ribonucleoside <=> Nicotinate. Nicotinate D-ribonucleoside + Orthophosphate <=> Nicotinate + alpha-D-Ribose 1-phosphate + H+ (R02295, EC 2.4.2.1). Catalysed by purine-nucleoside phosphorylase: deoD (HCH_03076).
- Deamino-NAD+ => Nicotinate D-ribonucleotide. Deamino-NAD+ + H2O <=> AMP + Nicotinate D-ribonucleotide (R03004, EC 3.6.1.22, 3.6.1.9). Catalysed by NAD+ diphosphatase: HCH_05081; nucleoside triphosphate diphosphatase: HCH_01808.
- NAD+ => Nicotinamide D-ribonucleotide. NAD+ + H2O <=> AMP + Nicotinamide D-ribonucleotide (R00103, EC 3.6.1.22, 3.6.1.9). Catalysed by NAD+ diphosphatase: HCH_05081; nucleoside triphosphate diphosphatase: HCH_01808.
- Nicotinamide D-ribonucleotide <=> NAD+. ATP + Nicotinamide D-ribonucleotide <=> Diphosphate + NAD+ (R00137, EC 2.7.7.1, 2.7.7.18). Catalysed by nicotinate-nucleotide adenylyltransferase: nadD; HTH-type transcriptional regulator, transcriptional repressor of NAD biosynthesis genes: HCH_06994; bifunctional NMN adenylyltransferase/nudix hydrolase: HCH_06993.
- NAD+ => NADP+. ATP + NAD+ <=> ADP + NADP+ (R00104, EC 2.7.1.23). Catalysed by NAD+ kinase: HCH_04592.
- NAD+ <=> NADP+. NADPH + NAD+ <=> NADP+ + NADH (R00112, EC 1.6.1.1). Catalysed by NAD(P) transhydrogenase: HCH_02051, HCH_02695.
- NAD+ => Nicotinamide. NAD+ + Histone N6-acetyl-L-lysine + H2O <=> Nicotinamide + Histone-L-lysine + O-Acetyl-ADP-ribose + H+ (R10633, EC 2.3.1.286). Catalysed by NAD-dependent protein deacetylase/lipoamidase: HCH_00109, HCH_06886.
- NAD+ => Nicotinamide. NAD+ + Protein N6-acetyl-L-lysine + H2O <=> Nicotinamide + Protein lysine + O-Acetyl-ADP-ribose + H+ (R10634, EC 2.3.1.286). Catalysed by NAD-dependent protein deacetylase/lipoamidase: HCH_00109, HCH_06886.
- NAD+ <=> NADP+. NADPH + NAD+ + H+ <=> NADP+ + NADH + H+ (R13176, EC 7.1.1.1). Catalysed by proton-translocating NAD(P)+ transhydrogenase subunit alpha: pntA (HCH_03045); proton-translocating NAD(P)+ transhydrogenase subunit beta: HCH_03044.
- Nicotinamide D-ribonucleotide <=> Nicotinamide. Nicotinamide D-ribonucleotide + Diphosphate <=> Nicotinamide + 5-Phospho-alpha-D-ribose 1-diphosphate (R01271, EC 2.4.2.12). Catalysed by nicotinamide phosphoribosyltransferase: HCH_06992.
- Nicotinamide D-ribonucleotide => Nicotinate D-ribonucleotide. Nicotinamide D-ribonucleotide + H2O <=> Nicotinate D-ribonucleotide + Ammonia (R02322, EC 3.5.1.42). Catalysed by nicotinamide-nucleotide amidase: HCH_05233.
- Nicotinamide D-ribonucleotide => Nicotinamide-beta-riboside. Nicotinamide D-ribonucleotide + H2O <=> Nicotinamide-beta-riboside + Orthophosphate (R02323, EC 3.1.3.5). Catalysed by 5'/3'-nucleotidase: surE; 5'-nucleotidase / UDP-sugar diphosphatase: HCH_02315, HCH_00409.
- Nicotinamide-beta-riboside <=> Nicotinamide. Nicotinamide-beta-riboside + Orthophosphate <=> Nicotinamide + alpha-D-Ribose 1-phosphate (R02294, EC 2.4.2.1). Catalysed by purine-nucleoside phosphorylase: deoD.
- Nicotinamide-beta-riboside => Nicotinamide D-ribonucleotide. ATP + Nicotinamide-beta-riboside <=> ADP + Nicotinamide D-ribonucleotide (R02324, EC 2.7.1.22). Catalysed by HTH-type transcriptional regulator, transcriptional repressor of NAD biosynthesis genes: HCH_06994.

[Modules complete in this genome]
- NAD biosynthesis, aspartate => quinolinate => NAD (M00115)
